MapMan bin: External stimuli response > virus > virus movement > plasmodesmal protein (PDLP)
Species: Carpinus fangiana
Database: MapMan bin assignment (PLAZA 5.0)
Identifier: 26.11.1.1
Parent bin: External stimuli response > virus > virus movement

Genes assigned to this bin (4):
Cfa007797, Cfa006375, Cfa002478, Cfa015005
